Methylglyoxal degradation in Xanthomonas hortorum pv. vitians

Class: Secondary metabolite metabolism. Proteins placed by automatic annotation (unreviewed entries).

Sub-pathway: (R)-lactate from methylglyoxal
Step 1 of 2: lactoylglutathione lyase (EC 4.4.1.5). Genes: gloA (CFBP498_14310, A0A6V7CJW2)
  (R)-S-lactoylglutathione = methylglyoxal + glutathione [RHEA:19069]
Step 2 of 2: hydroxyacylglutathione hydrolase (EC 3.1.2.6). Genes: gloB_2 (CFBP498_19180, A0A6V7D191)
  an S-(2-hydroxyacyl)glutathione + H2O = a 2-hydroxy carboxylate + glutathione + H(+) [RHEA:21864]
